# Virion - Hepatitis viruses - Chlamydomonas reinhardtii
KEGG pathway cre03272
Organism: Chlamydomonas reinhardtii (Eukaryotes > Plants > Green algae > Chlorophyceae)
Derived from the reference map by orthology, which does not show that the pathway is active here.
Only part of this genome's gene assignments is listed here.
Class: Genetic Information Processing > Information processing in viruses

## Genes
- CHLRE_07g351050v5: uncharacterized protein [K12183]
- CHLRE_06g282200v5: uncharacterized protein [K12194]
- CHLRE_03g188500v5: uncharacterized protein [K12197]
- CHLRE_01g004350v5: uncharacterized protein [K12200]
